Serotonin HTR1 group and FOS pathway (part 3 of 5)
Organism: Equus caballus. WikiPathways WP722.
This pathway was inferred from Homo sapiens pathway WP722.gpml (WP722_r141562) with a 85.0% conversion rate.
Classified as: serotonin signaling pathway

45. MAP3K1 modifies MAP2K3 (ProtModification MAP3K1 --+> MAP2K3; 9006914 Activation of the JNK/p38 protein kinases involves a kinase cascade in which the upstream activator MAP kinase kinase kinase (MEKK) phosphorylates and activates MAP kinase kinase 3, 4, and 6 (MKK 3, 4 and 6), which in turn phosphorylate and activate JNK and p38 MAP kinases ( 34-37 ). 9065412 Although Mekk1 could phosphorylate Mek1, Mek2, Sek1, and MKK3, when it was expressed at physiological levels, only SAP kinase was markedly activated without Hog ( 13 ) or Erk ( 34 ) stimulation. 10358048 Each cascade consists of a three kinase module: a MAP kinase, a MAP kinase/ERK kinase (MEK ) that activates the MAP kinase, and a MEK kinase (MEKK ) that activates the MEK ( 3 ). 10644746 (CellLineName: 293T) Cotransfection of the cells with ASK-1 , a MEK kinase known to activate MEK3, resulted in increases in luciferase activity of up to 10-fold (data not shown). 11304531 (CellLineName: HEK 293) For example, MEKK1 preferentially activates MKK3, MKK4, and MKK6 rather than MKK7 ( 39 ), whereas MEKK4 activates MKK3 and MKK6 rather than MKK4 ( 40 ). 11306453 In response to extracellular stimuli, MEKK1 is a strong activator of MKK4 and MKK7, and a weaker activator of MKK3 and MKK6 (Fig. 1 A ; Ref. 19 ). 7797459 MEKK1 can activate MKK4, MKK3, MEK1, and MEK2( 27 , 46 , 47 ) , suggesting that MEKKs have a broader substrate specificity than MEKs. 11956220 MEKK1 can also activate MEK3, which subsequently activates p38 MAPKs ( 30 , 31 ). 11698415 (CellType: keratinocyte) MEKK1, in turn, activates MEK1, MEK3, and MEK7 ( 17 , 34 ). 9639556 (CellType: keratinocyte) MEKK1, however, was found to activate additional MAPKKs, including Jun amino (N)-terminal kinase kinase 1(MKK4) [JNKK1(MKK4)] (Dérijard et al. 1995 ; Lin et al. 1995 ), JNKK2(MKK7) (Wu et al. 1997 ), MKK3, and MKK6 (Stein et al. 1996 ).; PMID 9006914, 12721328, 16803896, 10644746, 11304531, 11306453, 7797459, 11956220, 11698415, 9639556)
46. MAP3K1 modifies MAP2K6 (ProtModification MAP3K1 --+> MAP2K6; 9639556 MLK2 and MEKK1 also activated SKK2/MKK3 and SKK3/MKK6, the direct upstream activators of SAPK2a/p38. 9808624 MEKK1, however, was found to activate additional MAPKKs, including Jun amino (N)-terminal kinase kinase 1(MKK4) [JNKK1(MKK4)] (D?rijard et al. 1995 ; Lin et al. 1995 ), JNKK2(MKK7) (Wu et al. 1997 ), MKK3, and MKK6 (Stein et al. 1996 ). 11306453 In response to extracellular stimuli, MEKK1 is a strong activator of MKK4 and MKK7, and a weaker activator of MKK3 and MKK6 (Fig. 1 A ; Ref. 19 ). 12960165 (CellLineName: RAW264.7) In addition, MEKK1 can stimulate the p38 MAPK through phosphorylation of MKK3 and MKK6 ( 37 ). 11574474 (CellLineName: 293) D-MEKK1 was found to phosphorylate MKK6 efficiently in vitro .; PMID 9639556, 9808624, 11306453, 12960165, 11574474)
47. MAP3K1 modifies MAP2K1 (ProtModification MAP3K1 --+> MAP2K1; 10969079 (Organ: brain, Tissue: spore, CellType: cardiomyocyte, CellLineName: JURKAT) Initially, MEKK1 was proposed to be an activator of MEK1/MEK2 (Lange-Carter et al. 1993 ). 10226075 (Organ: trachea, CellType: myocyte) Therefore, it is unlikely that MEKK1 is a major activator of MEK1 in bovine tracheal myocytes. 11278353 MEKK1 also activates ERK and JNK MAPK cascades, and Stat3 Ser-727 can be phosphorylated by multiple kinases in the MAPK cascades including MEKK1 , MEK1, and ERK/JNK. 12588875 Since MEKK1 is also able to activate MEK1, the MEK1-MAPK pathway may play a role in the stimulatory effect of MEKK1. 9162092 Additionally, the catalytic domain of MEKK1 activated MEK1 and MEK2 in vitro and interacted with MEK in the yeast two-hybrid system. 11454875 MEKK1, in turn, targets several MEKs, including MEK1, MEK3, and MEK7 but not MEK4 ( 3 , 22 ). 15491994 MEK1, activated by MEKK1, also has strong inhibitory effects on SMRT function ( solid arrows ). 11698415 MEKK1, in turn, activates MEK1, MEK3, and MEK7 ( 17 , 34 ). 12048245 MEKK1 activates MEK1, which in turn seems to activate the ERKs. 7499206 Here we report that PD 098059 does not inhibit Raf-activated MAPKK1 but that it prevents the activation of MAPKK1 by Raf or MEK kinase in vitro at concentrations (IC50 = 2-7 microM) similar to those concentrations that inhibit dephosphorylated MAPKK1 or MAPKK1(S217E,S221E).; PMID 10969079, 10226075, 11278353, 12588875, 9162092, 11454875, 15491994, 11698415, 12048245, 7499206)
48. MAP2K3 modifies MAPK14 (ProtModification MAP2K3 --+> MAPK14,; 11245462 This pathway is stimulated by environmental and chemical stress as well as by exposure to cytokines, and it appears to play a role in the induction of apoptosis (10 , 11) . p38 MAPK is activated by hyperosmolarity and environmental stress and regulates pro- or anti-apoptotic effects in a stimulus and cell-type specific manner (12 , 13) . p38 MAPK is phosphorylated by either MKK3 (14) or MKK6 (15 , 16) . 8939929 B , graphical representation of p38 hog and SAPK activation in each cell line and in vector transfected G418-resistant control cells. [View Larger Version of this Image (39K GIF file)] MKK3-AL and MKK6-AL Expression Impair the Activation of p38 hog But Not SAPK MKK3 and MKK6 can phosphorylate p38 hog in vitro and have been proposed as potential physiologic p38 hog activators ( 18 , 19 , 20 ). 11732999 (CellType: chondrocyte) On the other hand, p38 MAPK is known to be a stress signal transducer, and phosphorylation of p38 MAPK in chondrocytes by EGF [ 25 ], PTH [ 41 ], and GDF-5 [ 42 ] regulates differentiation of chondrocytes. p38 MAPK is phosphorylated by MKK3, and MKK6 [ 45 ], and Atf-2 is one of the transcription factors downstream of p38 MAPK [ 31 ]. 10716930 Since MKK3 does not bind to p38alpha or p38eta2, the selectivity of MKK3 in activating p38alpha MAPK is not caused by a difference in docking interactions of MKK3 with p38alpha and p38eta2. 11560921 SEK-1 and MKK-3/6 are known to phosphorylate p38 MAPK and SAPK/JNK, respectively ( 41-45 ); thus, we theorize that alpha-synuclein affects the phosphorylation of MAPKs by MAPKKs. 12589052 (CellLineName: COS I) Expression of Smad7 facilitates the interaction between MKK3 and p38 MAP kinase. 10593906 Both MKK3 and MKK6 are upstream kinases that can activate and phosphorylate p38 MAPK ( 25 , 26 ). 9430721 These data demonstrate that MKK3 and MKK6 differentially phosphorylate p38 MAP kinase isoforms. 9379049 (Tissue: marrow, CellType: macrophage) MKK3 phosphorylates an unspecified isoform of p38. This interaction was modeled on a demonstrated interaction between human MKK3 and p38 from an unspecified species 8622669 (Organ: heart, Tissue: smooth muscle, CellType: cardiomyocyte, CellLineName: MB-231) In contrast, MKK3, MKK4, and MKK6 contribute to p38 MAPK activation caused by UV radiation.; PMID 8622669, 11245462, 8939929, 11732999, 10716930, 11560921, 12589052, 10593906, 9430721, 9379049)
49. MAPK14 modifies MAPKAPK3
50. MAPK14 modifies RPS6KA5 (ProtModification MAPK14 --+> RPS6KA5; -------------------------------------------------------------------------------- MedLine Reference 12690113:1232 Sentence MSK1 is known to be regulated by MAPK/ERK and SAPK2a/p38 and is currently the best candidate for the mediation of cytokine-induced CREB phosphorylation at Ser133 ( 37 ? 39 , 47 ). Journal J. Biol. Chem Journal Reference v278 i26 p23243 (2003) Journal Link http://www.jbc.org/cgi/content/full/278/26/23243 Tissue epithelia Organ lung Source Ariadne Pathways -------------------------------------------------------------------------------- MedLine Reference 9873047:7 Sentence Although purified recombinant RLPK can be phosphorylated by ERK2 and p38alpha in vitro, its activity is not affected by this phosphorylation. CellLineName HeLa Source Ariadne Pathways -------------------------------------------------------------------------------- MedLine Reference 12896977:1308 Sentence Although the p38 MAPK can activate mitogen and stress-activated protein kinase-1 (MSK1), a major histone H3 kinase ( 67 ), SB203580 shows no effect on histone H3 acetylation at the IL-2 promoter ( Fig. 9 D ). Journal J. Biol. Chem Journal Reference v278 i42 p41034 (2003) Journal Link http://www.jbc.org/cgi/content/full/278/42/41034 Source Ariadne Pathways -------------------------------------------------------------------------------- MedLine Reference 11701463:1153 Sentence Suppression of ERK and p38 MAPK is required to suppress the activation of MSK1. Journal ATVB Journal Reference v21 i11 p1764 (2001) Journal Link http://atvb.ahajournals.org/cgi/content/full/21/11/1764 Source Ariadne Pathways -------------------------------------------------------------------------------- MedLine Reference 12628924:1039 Sentence The nuclear kinase MSK1 is activated by both ERK and p38 MAPK. Journal EMBO Journal Reference v22 i6 p1313 (2003) Journal Link http://embojournal.npgjournals.com/cgi/content/full/22/6/1313 Source Ariadne Pathways; PMID 12690113, 9873047, 12896977, 11701463, 12628924)
51. MAPK14 modifies MAPKAPK2 (ProtModification MAPK14 --+> MAPKAPK2; MedLine Reference 10666409:1192 Sentence These data indicate that activation of MAPKAPK2, which is immediately downstream of p38 MAPK, is highly correlated with PC's protection. Journal Circulation Res Journal Reference v272 i6 p3296 (1997) Journal Link http://circres.ahajournals.org/cgi/content/full/86/2/144 Organ immunologic CellType myocyte Source Ariadne Pathways -------------------------------------------------------------------------------- MedLine Reference 9679149:1317 Sentence Therefore, the data are consistent with phosphorylation of MAPKAPK2 by p38-MAPK being essential for activation. Journal J. Cell Biol Journal Reference v142 i2 p523 (1998) Journal Link http://www.jcb.org/cgi/content/full/142/2/523 Organ heart CellType myocyte Source Ariadne Pathways -------------------------------------------------------------------------------- MedLine Reference 10993748:1166 Sentence Thus, unlike other MAP kinases, p38 MAP kinase activates the MAPKAP kinase 2 ( 21 ). Journal Heart Circul Journal Reference v279 i3 pH901 (2000) Journal Link http://ajpheart.physiology.org/cgi/content/full/279/3/H901 Organ heart Source Ariadne Pathways -------------------------------------------------------------------------------- MedLine Reference 9727040:11 Sentence These findings demonstrate that the activation of p38 MAP kinase is involved not only in response to stress, but also in physiological signaling by gastrointestinal hormones such as CCK, where activation of Gq-coupled receptors stimulates a cascade in which p38 MAP kinase activates MAP kinase-activated protein kinase-2, resulting in Hsp 27 phosphorylation. Journal J. Cell Biol Journal Reference v142 i2 p523 (1998) Journal Link http://www.jcb.org/cgi/content/full/142/2/523 Organ gastric CellType myocyte Source Ariadne Pathways -------------------------------------------------------------------------------- MedLine Reference 14499342:1 Sentence MAPK-activated protein kinase-2 (MK2) is activated by p38 MAPK in human neutrophils. CellType neutrophil Source Ariadne Pathways -------------------------------------------------------------------------------- MedLine Reference 10704466:1014 Sentence Therefore, these studies demonstrate that p38alpha is a major upstream activator of MAPKAP kinase 2 and a key component of the IL-1 signaling pathway. Journal J. Exp. Med Journal Reference v274 i25 p17491 (1999) Journal Link http://www.jem.org/cgi/content/full/191/5/859 CellType macrophage CellLineName ES Source Ariadne Pathways -------------------------------------------------------------------------------- MedLine Reference 9759836:1135 Sentence Both MAPKAPK-2 and its recently identified homologue, MAPKAPK-3, are phosphorylated and activated by p38 MAPK in vivo ( 43 ,
59 ). Journal J. Immunol Journal Reference v161 i7 p3225 (1998) Journal Link http://www.jimmunol.org/cgi/content/full/161/7/3225 CellType b cell Source Ariadne Pathways -------------------------------------------------------------------------------- MedLine Reference 10066767:1186 Sentence Although p38-alpha phosphorylated MAPKAP kinase-2 significantly but not GST-c-Jun (Fig. 6 A ), p38-delta phosphorylated GST-c-Jun but not MAPKAP kinase-2 (Fig. 6 B ). Journal J. Biol. Chem Journal Reference v274 i11 p7095 (1999) Journal Link http://www.jbc.org/cgi/content/full/274/11/7095 CellLineName 293T Source Ariadne Pathways -------------------------------------------------------------------------------- MedLine Reference 11490018:1219 Sentence MAPKAPK2, which was originally designated HSP25/27 kinase, is phosphorylated and activated by p38 MAPK ( 8 , 9 , 10 ). Journal J. Immunol Journal Reference v167 i4 p2298 (2001) Journal Link http://www.jimmunol.org/cgi/content/full/167/4/2298 CellType MAST Source Ariadne Pathways -------------------------------------------------------------------------------- MedLine Reference 11859076:1323 Sentence SRF can be phosphorylated by pp90 rsk , a known effector of ERKs, CaM kinases II and IV, and the MAPKAP-2 (MK2), which is regulated by p38 MAPK ( 10 ). Journal J. Biol. Chem Journal Reference v277 i18 p15376 (2002) Journal Link http://www.jbc.org/cgi/content/full/277/18/15376 CellType t cell Source Ariadne Pathways; PMID 10666409, 9679149, 14499342, 10704466, 9759836, 10066767, 11490018, 11859076, 9727040, 10993748)
52. MAPK14 modifies ELK4 (ProtModification MAPK14 --+> ELK4; MedLine Reference 9130707 Sentence In contrast, the TCF Sap-1a is efficiently phosphorylated by p38 MAP kinase in vitro and in vivo on the homologous residues Ser381 and Ser387. Source Ariadne Pathways; PMID 9130707)
53. MAPK14 modifies ELK1 (ProtModification MAPK14 --+> ELK1; MedLine Reference 10781582:1069 Sentence Protein Phosphorylation Assay in Vitro-- Phosphorylation of p53, Elk-1, ATF-2, or c-Jun by active recombinant ERK1, ERK2, p38 kinase or JNK2 was carried out at 30 °C for 60 min in the presence of the kinase buffer with 200 µM ATP and p53, Elk-1, ATF-2, or c-Jun as substrate. Journal J. Biol. Chem Journal Reference v275 i27 p20444 (2000) Journal Link http://www.jbc.org/cgi/content/full/275/27/20444 Source Ariadne Pathways -------------------------------------------------------------------------------- MedLine Reference 12208764:1103 Sentence The transactivation domains of ATF2, Elk-1, and c-Jun are physiologically phosphorylated by p38HOG, ERK, and SAPK, respectively. Journal Cancer Res Journal Reference v62 i17 p5076 (2002) Journal Link http://cancerres.aacrjournals.org/cgi/content/full/62/17/5076 CellLineName U2 OS Source Ariadne Pathways -------------------------------------------------------------------------------- MedLine Reference 11732999:1035 Sentence It is reported that Elk-1 and Atf-2 are phosphorylated by ERK and p38 MAPK, respectively [ 30 , 33 , 34 ]. Journal Eur. J. Biochem Journal Reference v268 i23 p6058.html) (2001) Journal Link http://www.ejbiochem.org/cgi/content/full/268/23/6058.h Source Ariadne Pathways -------------------------------------------------------------------------------- MedLine Reference 9054448:1196 Sentence For example, while JNK appears to preferentially phosphorylate c-Jun, ERK/MAPK preferentially phosphorylates c-Myc, p38 MAPK preferentially phosphorylates ATF-2 and ERK/MAPK and p38 MAPK phosphorylate Elk-1 to similar extents ( 68 ). Journal J. Biol. Chem Journal Reference v272 i11 p7464 (1997) Journal Link http://www.jbc.org/cgi/content/full/272/11/7464 Organ heart CellType myocyte Source Ariadne Pathways --------------------------------------------------------------------------------; PMID 12208764, 11732999)
54. MAPKAPK3 modifies CREB1 (ProtModification MAPKAPK3 --+> CREB1; MedLine Reference 12896977:1200 Sentence Multiple p38 MAPK-dependent kinases such as MAPKAP kinase 2/3 have been shown to increase CREB phosphorylation in various cell types, including T-lymphocytes ( 36 , 49 A?A?A? 51 ). Journal Mol. Endocrin Journal Reference v278 i42 p41034 (2003) Journal Link http://www.jbc.org/cgi/content/full/278/42/41034 Tissue egg Organ heart CellType t cell CellLineName PC 12 Source Ariadne Pathways -------------------------------------------------------------------------------- MedLine Reference 10488088:1234 Sentence We now demonstrate that IGF-I induces promoter activity of the bcl-2 gene through activation of CREB via a novel signaling pathway mediated by MAPK kinase 6/p38eta MAPK/MAPKAP-K3 (Fig. 8 ). Journal J. Biol. Chem Journal Reference v274 i39 p27529 (1999) Journal Link http://www.jbc.org/cgi/content/full/274/39/27529 Tissue cortex CellType neural Source Ariadne Pathways -------------------------------------------------------------------------------- MedLine Reference 11328854:1137 Sentence Additionally, these immune complex kinase assays confirmed previous reports indicating that MAPKAPK-3 can directly phosphorylate CREB in vitro ( 12 , 26 ). Journal Mol. Endocrin Journal Reference v15 i5 p716 (2001) Journal Link http://mend.endojournals.org/cgi/content/full/15/5/716 Tissue egg Source Ariadne Pathways -------------------------------------------------------------------------------- MedLine Reference 10781029:1082 Sentence Indeed, MK2 was shown to phosphorylate the nuclear transcription factors CREB as well as SRF ( 5 , 6 ) and to modulate their transcriptional activity. 3pK is also able to phosphorylate CREB in vitro and to interact with several nuclear proteins in vivo . 2 We used a human heart cDNA library and a kinase inactive version of 3pK as a bait, because wild-type 3pK autonomously led to the transactivation of the reporter genes. Journal J. Biol. Chem Journal Reference v275 i27 p20239 (2000) Journal Link http://www.jbc.org/cgi/content/full/275/27/20239 Organ heart Source Ariadne Pathways -------------------------------------------------------------------------------- MedLine Reference 0:10240051 Source Ariadne Pathways -------------------------------------------------------------------------------- MedLine Reference 10706690:1224 Sentence MAPKAP-K2, MAPKAP-K3, and PKA also phosphorylate CREB and ATF1 at Ser 133 and Ser 63 , respectively ( 2 ). Journal J. Immunol Journal Reference v164 i6 p3018 (2000) Journal Link http://www.jimmunol.org/cgi/content/full/164/6/3018 CellType macrophage Source Ariadne Pathways; PMID 12896977, 10488088, 11328854, 10781029, 10706690)
55. RPS6KA5 modifies CREB1 (ProtModification RPS6KA5 --+> CREB1; MedLine Reference 12414794:1133 Sentence MSK1 has been shown to phosphorylate CREB and to be activated by EGF , as well as ERK1/2 and p38 MAPKs ( 27 ). Journal J. Biol. Chem Journal Reference v277 i52 p50550 (2002) Journal Link http://www.jbc.org/cgi/content/full/277/52/50550 CellLineName HeLa Source Ariadne Pathways -------------------------------------------------------------------------------- MedLine Reference 12896977:1312 Sentence It is interesting to note that H89 is also a potent inhibitor of protein kinase A (PKA) and that both MSK1 and PKA can phosphorylate CREB. Journal J. Biol. Chem Journal Reference v278 i42 p41034 (2003) Journal Link http://www.jbc.org/cgi/content/full/278/42/41034 CellType lymphocyte Source Ariadne Pathways -------------------------------------------------------------------------------- MedLine Reference 9687510:1176 Sentence MSK1 phosphorylates CREB at Ser133. ( A ) Comparison of the substrate specificities of MSK1, MAPKAP-K1a and MAPKAP-K1b towards the indicated peptides and CREB. Journal EMBO Journal Reference v17 i15 p4426 (1998) Journal Link http://embojournal.npgjournals.com/cgi/content/full/17/15/4426 Source Ariadne Pathways -------------------------------------------------------------------------------- MedLine Reference 11907026:1243 Sentence MSK-1 phosphorylates CREB in response to FGF or NGF in PC12 cells. Journal J. Biol. Chem Journal Reference v277 i21 p18710 (2002) Journal Link http://www.jbc.org/cgi/content/full/277/21/18710 CellLineName PC 12 Source Ariadne Pathways -------------------------------------------------------------------------------- MedLine Reference 11701463:1152 Sentence Activated MSK1 phosphorylates CREB at Ser133. Journal ATVB Journal Reference v21 i11 p1764 (2001) Journal Link http://atvb.ahajournals.org/cgi/content/full/21/11/1764 Source Ariadne Pathways; PMID 12414794, 12896977, 11907026, 11701463, 9687510)
56. MAP2K6 modifies MAPK14 (ProtModification MAP2K6 --+> MAPK14,; 12746452 Several upstream kinases have been implicated in the activation of the p38 MAPK and JNK 1/2 including apoptosis signaling kinase-1 which appears to activate both p38 MAPK and JNK 1/2, MKK 3/6 which activates p38 MAPK, and MKK 4/7 which activates JNK 1/2 ( 23 ). 12649265 Infecting cardiomyocytes with adenoviruses that encode mutant, phosphorylation-resistant MKK6 or p38??2 MAPK inhibited interleukin-1????induced p38 MAPK activation, COX-2 gene expression, and PGE2 release. 10942386 In contrast, neither dominant negative MKK6 nor SB203580, which specifically inhibit p38 MAP kinase activation, abrogated the MNNG-induced effect. 12600999 ERK is activated by MEK1 and MEK2, whereas p38 kinase is activated by MKK3 and MKK6, and JNK is activated by MKK4 ( 24-28 ). 12670941 Among them, MKK6 and MKK3 activate p38 MAPK. 11245462 This pathway is stimulated by environmental and chemical stress as well as by exposure to cytokines, and it appears to play a role in the induction of apoptosis (10 , 11) . p38 MAPK is activated by hyperosmolarity and environmental stress and regulates pro- or anti-apoptotic effects in a stimulus and cell-type specific manner (12 , 13) . p38 MAPK is phosphorylated by either MKK3 (14) or MKK6 (15 , 16) . 11732999 (CellType: chondrocyte) On the other hand, p38 MAPK is known to be a stress signal transducer, and phosphorylation of p38 MAPK in chondrocytes by EGF [ 25 ], PTH [ 41 ], and GDF-5 [ 42 ] regulates differentiation of chondrocytes. p38 MAPK is phosphorylated by MKK3, and MKK6 [ 45 ], and Atf-2 is one of the transcription factors downstream of p38 MAPK [ 31 ]. 10716930 Thus, MKK3 requires a docking domain for efficient dual phosphorylation of p38alpha, but MKK6 is able to phosphorylate p38alpha on both threonine and tyrosine in the absence of a docking domain. 11500363 (CellLineName: HeLa) MKK4 and MKK6 are both known to phosphorylate stress-activated protein kinase 2a (SAPK2a, also called p38).; PMID 12746452, 12649265, 10942386, 12600999, 12670941, 11245462, 11732999, 10716930, 11500363)
57. Ras stimulates BRAF (DirectRegulation Ras --+> BRAF; 14984580 BRAF, a serine/threonine kinase, is a component of the retrovirus-associated sequence (RAS)-RAF-extracellular-regulated protein kinase (ERK)-MAP kinase signal transduction pathway mediating signals from RAS to ERK. 8887643 Unexpectedly, yeast two-hybrid binding analyses showed that although both Ras and TC21 could interact with the isolated Ras-binding domain of Raf-1, only Ras interacted with full-length Raf-1, A-Raf, or B-Raf. 11032810 In this report, we examined the potential phosphorylation sites in B-Raf responsible for Ras-induced activation. 11856330 However, clear inhibition of the interaction between Ras and B-Raf was not observed (Fig. 3C ). 11283246 In UT7-Mpl cells, Raf-1 but not B-Raf mediates the Ras-induced activation of Elk1. 8687465 (Organ: brain) These results suggest that there is a subtle structural difference in requirements for the interaction of Ras with Raf-1 and B-Raf. 8617731 (Organ: brain) In rat brain the association of MEK1 with Ras is dependent on B-Raf, not on Raf-1( 14 ) . 7744815 (Organ: brain) GTP-Ras directly interacts with B-Raf (13, 14) and c-Raf-1 ( 19 , 20 , 21 , 22 , 23 , 24 ) . 11696358 (Organ: kidney, CellLineName: 293) On the other hand, Ras-dependent extracellular signal-regulated kinase/mitogen-activated protein kinase kinase stimulator (a complex of B-Raf and 14-3-3) failed to activate Raf-1 in our cell-free system. 8622647 (CellLineName: NIH 3T3) B-Raf was not detectably tyrosine phosphorylated, membrane localized, or further activated upon Ras transformation, even though B-Raf has been shown to bind to Ras in vitro.; PMID 8887643, 11032810, 11856330, 8687465, 8617731, 7744815, 11696358, 8622647, 14984580, 11283246)
58. Ras stimulates MAP3K1 (DirectRegulation Ras --+> MAP3K1,; 7744823 The interaction between Ras and MEKK was GTP-stimulated as measured by the increased phosphorylation of KMMEK1 using GST-Ras (GTP S) beads incubated with recombinant MEKK . 7622446 So far, no direct interaction between Ras and MEKK1 has been observed, and it is not clear how it is activated by Ras. 11082445 Direct interaction between Ras and MEKK1 may result in the latter being stimulated (Russell et al., 1995 ). 8621725 (CellType: t cell, CellLineName: JURKAT) We recently demonstrated that MEKK activity can be stimulated by Ras and that MEKK1 physically binds to Ras in a GTP-dependent manner( 61 , 62 ) .; PMID 7744823, 7622446, 11082445, 8621725)
59. RASGRP1 stimulates Ras (dashed line; Regulation RASGRP1 --+> Ras; 10777559 Both Ras-GRF and Ras-GRP/CalDAG-GEFII activate Ras and R-Ras; therefore, these GEFs appear to have two pathways for activation of JNK . 12782630 Sos and RasGRP proteins are involved in linking the activation of membrane or cytoplasmic tyrosine kinases with the stimulation of Ras GTPases ( 8 ). 10807788 (CellType: t cell) Here we show that RasGRP, a Ras activator that contains calcium-binding EF hands and a DAG-binding domain, is expressed in T cells. 15604236 (CellType: keratinocyte) TPA may activate PLCe through Ras activation, which is mediated by RasGRP1, a TPA-regulated Ras-specific guanine nucleotide exchange factor (GEF) expressed in keratinocytes (13) . 12070163 (CellType: t cell) Activated RasGRP ( 34 , 35 ) and PKCeta ( 36 , 37 ) in turn stimulate the Ras-ERK-AP-1 and NFkappaB pathways, respectively. 14532295 (CellType: keratinocyte) This result suggests that, although RasGRP1 can directly activate Ras in response to phorbol esters, PKC is still required for the downstream stimulation of the Raf/MEK/ERK pathway. 17190838 (CellType: MAST) These data indicated that N-Ras is the Ras member that is activated by RasGRP1 in mast cells. 11395491 (CellLineName: JURKAT) Recent studies have demonstrated that overexpression of another exchange factor for Ras, RasGRP, can enhance TCR-Ras-Erk signaling and increase interleukin-2 production in Jurkat cells ( 18 ). 14970203 (CellLineName: WEHI 231) This could be due to synergy between RasGRP1-mediated Ras activation and parallel BCR-initiated signaling pathways not involving Ras activation. 11120810 (CellType: t cell, CellLineName: JURKAT) RasGRP can mediate Ras activation in response to TCR cross-linking in Jurkat T cells and RasGRP overexpression enhances TCR-mediated activation of ERK ( 23 ).; PMID 10777559, 12782630, 10807788, 15604236, 12070163, 14532295, 17190838, 11395491, 14970203, 11120810)
60. RASGRP1 stimulates RAP1A (DirectRegulation RASGRP1 --+> RAP1A; 11292831 (Organ: brain, CellLineName: PC12D) We next showed in coimmunoprecipitation experiments that CalDAG-GEFI forms a complex with Rap1 and B-Raf following exposure to carbachol or calcium ionophore and the DAG analogue OAG (Fig. 8 ). 9789079 (CellLineName: 293T) Expression of CalDAG-GEFI activates Rap1A and inhibits Ras-dependent activation of the Erk/MAP kinase cascade in 293T cells. 14702343 (CellLineName: JURKAT) Our results have demonstrated that forced expression of CalDAG-GEFI activated endogenous Rap1 and augmented adhesion to ICAM-1 in response to TCR stimulation. 10835426 (CellLineName: 293T) As reported previously ( 15 , 16 ), CalDAG-GEFI activated Rap1 and, to a lesser extent, R-Ras, and CalDAG-GEFII activated both Ha-Ras and R-Ras; PMID 11292831, 9439849, 14702343, 10835426)
61. 1,4,5-Insp3 stimulates ITPR1 (DirectRegulation 1,4,5-Insp3 --+> ITPR1; 11274965 We compared the effects of oxidizing reagents, in particular thimerosal, and of cyclic ADP-ribose (cADPR) on IP3 binding to the various IP3R isoforms. 8633244 IP3 activates the IP3 receptor (IP3R), an intracellular calcium release channel on the endoplasmic reticulum. 9688849 Thus, besides affecting the binding of IP3 to IP3R ( 49 , 50 ), the effects of Mg2+ on the single-channel properties of the IP3R may therefore contribute to the control of temporal and spatial patterns of Ca2+ release from intracellular stores. 11017917 (CellType: myocyte) IP3 releases Ca2+ from intracellular stores by opening specific Ca2+ channels (IP3R). 12621039 (Organ: cerebellar, CellType: Brain Stem, CellLineName: ng108-15) It has been reported that IP3 binding to the IP3R is not cooperative ( 31 , 33 ), and the same property holds true for the wild-type receptor and all of the mutant receptors except D1-223 expressed in R23-11 cells (Table I ).; PMID 11274965, 9688849, 11017917, 11157082, 8633244)
62. ITPR1 stimulates CALCIUM (MolTransport ITPR1 --+> CALCIUM,; 8571671 The molecular basis of the complex Ca2+ signals is the regenerative character of the inositol trisphosphate receptor (InsP3R) responsible for the release of Ca2+ from intracellular stores. 8765993 A Ca2+-mediated conformational change of the InsP3R is most likely the key feature of the mechanism for quantal Ca2+ release, but the exact mode of operation remains unclear. 9675184 The InsP3R channels release Ca2+ from intracellular compartments to generate localized Ca2+ transients that govern a myriad of cellular signaling phenomena (Berridge, 1993. Nature. 361:315-325; Joseph, 1996. Cell Signal. 8:1-7; Kume et al., 1997. Science. 278:1940-1943; Berridge, 1997. Nature. 368:759-760). express multiple InsP3R isoforms, but only the function of the single type 1 InsP3R channel is known. 15201137 (Tissue: skeletal) Agonist-induced increase in gene expression and calcium release were blocked by the InsP(3)R inhibitors 2-aminoethoxydiphenyl borate and xestospongin C. 15677321 Addition of native GAPDH and NAD(+) to WT IP(3)R stimulates calcium release, whereas no stimulation occurs with C992S/995S IP(3)R that cannot bind GAPDH. 9607940 The inositol (1,4,5)-trisphosphate receptor (InsP3R) mediates Ca2+ release from intracellular stores in response to generation of second messenger InsP3. 7533300 (Tissue: skeletal muscle) Disrupting the IP3R-FKBP12 interaction increases Ca2+ flux through IP3R, an effect that is reversed by added FKBP12. 9831561 The inositol 1,4,5-trisphosphate (IP3) receptor (IP3R) acts as a Ca2+ release channel on internal Ca2+ stores. 10096607 Inositol 1,4,5-trisphosphate receptors (IP3R) are mediators of second messenger-induced intracellular calcium release. 12491767 IP3receptor (IP3R) works as an IP3 induced Ca2+ release channel and requires IP3 and Ca2+ as coagoinist.; PMID 8571671, 8765993, 9675184, 15201137, 15677321, 9607940, 7533300, 9831561, 10096607, 12491767)
63. CALCIUM stimulates PKC (DirectRegulation CALCIUM --+> PKC,; 10713965 PDBu-induced activation of PKC promotes the priming of secretory granules, thereby enhancing the efficacy for Ca2+ to trigger fusion/exocytosis. 8429046 It appears, therefore, that the binding of Ca2+ to PKC requires a complex tertiary structure in the regulatory domain. 1313322 (Tissue: articular cartilage, CellType: chondrocyte) The activity of various subspecies of protein kinase C (PKC) in chondrocytes derived from rodent costal cartilage and bovine articular cartilage has been determined and the role of PKC in GAG synthesis as well as the possible interactions of PKC with calcium- or cyclic AMP (cAMP)-dependent systems in the synthesis of GAG. 10325235 (CellType: cardiomyocyte) Phorbol ester-sensitive PKC isoforms were detected at very low levels in caveolae fractions prepared from unstimulated cardiomyocytes; phorbol 12-myristate 13-acetate (PMA) (but not 4alpha-PMA, which does not activate PKC) recruited calcium-sensitive PKCalpha and novel PKCdelta and PKCepsilon to this compartment. 9725212 (CellType: t cell) Since cyclosporin does not have any effect on cytosolic Ca 2+ levels and thus does not interfere with the interaction between PKC and Ca 2+ , we tested the effect of an inhibitor of intracellular Ca 2+ redistribution, TMB-8 ( 36 ), on TCR cross-linking-induced AICD. 10751227 (Tissue: mesangia) DAG can directly activate classical types of PKC by interacting with its lipid-binding domain, and IP3 can indirectly activate PKC by increasing intracellular Ca2+, which interacts with the PKC Ca2+-binding domain. 11342594 Synaptotagmins are transmembrane proteins with a short NH2-terminal ectodomain, a single transmembrane region, and two highly conserved, independently folding Ca2+-binding C2 domains (C2A and C2B) homologous to the C2 regulatory region of protein kinase C. 7836388 At odds with the concept of calcium modulation of lipid binding, these authors considered phospholipids as modulators for the binding of calcium to PKC( 31 , 34 ) . 9852158 The four inhibitors of PKC all accelerated the breakdown of the F-actin network observed after 5 min (Fig. 6 D ) and 30 min (Fig. 6 E ) in 0 Ca 2+ . 9218480 These data reveal that the negative charge on the carboxyl terminus of protein kinase C contributes to the interaction of protein kinase C with Ca 2+ .; PMID 10713965, 8429046, 1313322, 10325235, 9725212, 10751227, 15156153, 7836388, 9852158, 9218480)
64. CALCIUM stimulates RASGRF1 (DirectRegulation CALCIUM --+> RASGRF1; We have recently shown that the neuronal exchange factor p140 Ras-GRF becomes activated in vivo in response to elevated calcium levels.; PMID 8756648)
65. CALCIUM stimulates RASGRP1 (DirectRegulation CALCIUM --+> RASGRP1,; CalDAG-GEFI and CalDAG-GEFII (identical to RasGRP) are novel, brain-enriched guanine nucleotide exchange factors (GEFs) that can be stimulated by calcium and diacylglycerol and that can activate small GTPases, including Ras and Rap1, molecules increasingly recognized as having signaling functions in neurons.; PMID 11503142)
66. HTR1B binds GNAI3 (Binding GNAI2 ---- HTR1D; Coexpression of the human 5-HT(1D) receptor with Galpha(i1), alpha(i2), alpha(i3), or Galpha(o)-proteins and Gbeta(1)gamma(2)-subunits reconstituted a Gpp(NH)p-sensitive, high affinity binding of [(3)H]5-HT to this receptor; PMID 10825383)
67. HTR1D binds GNAI1 (Binding GNAI1 ---- HTR1D; Coexpression of the human 5-HT(1D) receptor with Galpha(i1), alpha(i2), alpha(i3), or Galpha(o)-proteins and Gbeta(1)gamma(2)-subunits reconstituted a Gpp(NH)p-sensitive, high affinity binding of [(3)H]5-HT to this receptor; PMID 10825383)
68. HTR1D binds GNAI2 (Binding GNAI2 ---- HTR1D; Coexpression of the human 5-HT(1D) receptor with Galpha(i1), alpha(i2), alpha(i3), or Galpha(o)-proteins and Gbeta(1)gamma(2)-subunits reconstituted a Gpp(NH)p-sensitive, high affinity binding of [(3)H]5-HT to this receptor; PMID 10825383)
69. HTR1D binds GNAI3 (Binding GNAI3 ---- HTR1D; Coexpression of the human 5-HT(1D) receptor with Galpha(i1), alpha(i2), alpha(i3), or Galpha(o)-proteins and Gbeta(1)gamma(2)-subunits reconstituted a Gpp(NH)p-sensitive, high affinity binding of [(3)H]5-HT to this receptor; PMID 10825383)
70. HTR1D binds GNAO1 (Binding GNAO1 ---- HTR1D; Coexpression of the human 5-HT(1D) receptor with Galpha(i1), alpha(i2), alpha(i3), or Galpha(o)-proteins and Gbeta(1)gamma(2)-subunits reconstituted a Gpp(NH)p-sensitive, high affinity binding of [(3)H]5-HT to this receptor; PMID 10825383)
71. GNAI1 binds Gb/g (G protein beta/gamma; Binding Gb/g ---- GNAI1; 12488455 However, the extent of Getagamma binding to GST-Galphai 3-GDP was always greater than to GST (Fig. 3 , A and B ). (Tissue: neuroendocrine, CellLineName: AtT20); 15488193 (Tissue: neuroendocrine, CellLineName: AtT20) The particular sequences chosen have been demonstrated to bind selectively to the GDP-bound form of Galphai, but not Galphao, and preclude association of Gbetagamma and Galphai subunits.; PMID 12488455, 15488193)